Pathway: Valine, leucine and isoleucine biosynthesis - Glutamicibacter mysorens
KEGG pathway gmy00290
Organism: Glutamicibacter mysorens (Prokaryotes > Bacteria > Actinomycetota > Glutamicibacter)
The steps and any description are KEGG's general ones. This genome's genes are matched to them by orthology.
Class: Metabolism > Amino acid metabolism

[Valine/isoleucine biosynthesis, pyruvate => valine / 2-oxobutanoate => isoleucine (module M00019, complete in this genome)]
Step 1: Pyruvate => (S)-2-Acetolactate. (S)-2-Acetolactate + CO2 <=> 2 Pyruvate (R00226, EC 2.2.1.6). Catalysed by acetolactate synthase I/II/III large subunit: XH9_01745, XH9_05765, XH9_07400; acetolactate synthase I/III small subunit: ilvN (XH9_01740).
Step 2: (S)-2-Acetolactate <=> 3-Hydroxy-3-methyl-2-oxobutanoic acid (R05071, EC 1.1.1.86). Catalysed by ketol-acid reductoisomerase: ilvC (XH9_01735).
Step 3: 3-Hydroxy-3-methyl-2-oxobutanoic acid <=> (R)-2,3-Dihydroxy-3-methylbutanoate. (R)-2,3-Dihydroxy-3-methylbutanoate + NADP+ <=> 3-Hydroxy-3-methyl-2-oxobutanoic acid + NADPH + H+ (R04440, EC 1.1.1.86). Catalysed by ketol-acid reductoisomerase: ilvC.
- Alternative to steps 2-3: (S)-2-Acetolactate => (R)-2,3-Dihydroxy-3-methylbutanoate. (R)-2,3-Dihydroxy-3-methylbutanoate + NADP+ <=> (S)-2-Acetolactate + NADPH + H+ (R04439, EC 1.1.1.86). Catalysed by ketol-acid reductoisomerase: ilvC.
Step 4: (R)-2,3-Dihydroxy-3-methylbutanoate => 3-Methyl-2-oxobutanoic acid. (R)-2,3-Dihydroxy-3-methylbutanoate <=> 3-Methyl-2-oxobutanoic acid + H2O (R04441, EC 4.2.1.9). Catalysed by dihydroxy-acid dehydratase: ilvD (XH9_01995).
Step 5: 3-Methyl-2-oxobutanoic acid => L-Valine. L-Valine + 2-Oxoglutarate <=> 3-Methyl-2-oxobutanoic acid + L-Glutamate (R01214, EC 2.6.1.42). Catalysed by branched-chain amino acid aminotransferase: XH9_01605.
Step 6: New starting compound: 2-Oxobutanoate => (S)-2-Aceto-2-hydroxybutanoate. Pyruvate + 2-Oxobutanoate <=> (S)-2-Aceto-2-hydroxybutanoate + CO2 (R08648, EC 2.2.1.6). Catalysed by acetolactate synthase I/II/III large subunit: XH9_01745, XH9_05765, XH9_07400; acetolactate synthase I/III small subunit: ilvN.
Step 7: (S)-2-Aceto-2-hydroxybutanoate <=> (R)-3-Hydroxy-3-methyl-2-oxopentanoate (R05069, EC 1.1.1.86). Catalysed by ketol-acid reductoisomerase: ilvC.
Step 8: (R)-3-Hydroxy-3-methyl-2-oxopentanoate <=> (R)-2,3-Dihydroxy-3-methylpentanoate. (R)-2,3-Dihydroxy-3-methylpentanoate + NADP+ <=> (R)-3-Hydroxy-3-methyl-2-oxopentanoate + NADPH + H+ (R05068, EC 1.1.1.86). Catalysed by ketol-acid reductoisomerase: ilvC.
Step 9: (R)-2,3-Dihydroxy-3-methylpentanoate => (S)-3-Methyl-2-oxopentanoic acid. (R)-2,3-Dihydroxy-3-methylpentanoate <=> (S)-3-Methyl-2-oxopentanoic acid + H2O (R05070, EC 4.2.1.9). Catalysed by dihydroxy-acid dehydratase: ilvD.
Step 10: (S)-3-Methyl-2-oxopentanoic acid => L-Isoleucine. L-Isoleucine + 2-Oxoglutarate <=> (S)-3-Methyl-2-oxopentanoic acid + L-Glutamate (R02199, EC 2.6.1.42). Catalysed by branched-chain amino acid aminotransferase: XH9_01605.

[Leucine biosynthesis, 2-oxoisovalerate => 2-oxoisocaproate (module M00432, complete in this genome)]
Step 1: 3-Methyl-2-oxobutanoic acid + Acetyl-CoA => alpha-Isopropylmalate. alpha-Isopropylmalate + CoA <=> Acetyl-CoA + 3-Methyl-2-oxobutanoic acid + H2O (R01213, EC 2.3.3.13). Catalysed by 2-isopropylmalate synthase: leuA (XH9_00250).
Step 2: alpha-Isopropylmalate <=> (2R,3S)-3-Isopropylmalate. alpha-Isopropylmalate <=> 2-Isopropylmaleate + H2O (R03968, EC 4.2.1.33). Catalysed by 3-isopropylmalate/(R)-2-methylmalate dehydratase large subunit: leuC (XH9_01555); 3-isopropylmalate/(R)-2-methylmalate dehydratase small subunit: leuD (XH9_01550). Then: (2R,3S)-3-Isopropylmalate <=> 2-Isopropylmaleate + H2O (R04001, EC 4.2.1.33). Catalysed by 3-isopropylmalate/(R)-2-methylmalate dehydratase large subunit: leuC; 3-isopropylmalate/(R)-2-methylmalate dehydratase small subunit: leuD.
Step 3: (2R,3S)-3-Isopropylmalate => 4-Methyl-2-oxopentanoate. (2R,3S)-3-Isopropylmalate + NAD+ <=> (2S)-2-Isopropyl-3-oxosuccinate + NADH + H+ (R04426, EC 1.1.1.85). Catalysed by 3-isopropylmalate dehydrogenase: XH9_01610, XH9_02075. Then: 4-Methyl-2-oxopentanoate + CO2 <=> (2S)-2-Isopropyl-3-oxosuccinate (R01652). Non-enzymatic.

[Isoleucine biosynthesis, pyruvate => 2-oxobutanoate (module M00535, partly present)]
Step 1: Pyruvate => (R)-2-Methylmalate. Reaction R07399. No gene is listed for this step.
Step 2: (R)-2-Methylmalate => 2-Methylmaleate. (R)-2-Methylmalate <=> 2-Methylmaleate + H2O (R03896, EC 4.2.1.35). Catalysed by 3-isopropylmalate/(R)-2-methylmalate dehydratase large subunit: leuC; 3-isopropylmalate/(R)-2-methylmalate dehydratase small subunit: leuD.
Step 3: 2-Methylmaleate => D-erythro-3-Methylmalate. 2-Methylmaleate + H2O <=> D-erythro-3-Methylmalate (R03898, EC 4.2.1.35). Catalysed by 3-isopropylmalate/(R)-2-methylmalate dehydratase large subunit: leuC; 3-isopropylmalate/(R)-2-methylmalate dehydratase small subunit: leuD.
Step 4: D-erythro-3-Methylmalate => 2-Oxobutanoate. 2-Oxobutanoate + CO2 + NADH + H+ <=> D-erythro-3-Methylmalate + NAD+ (R00994, EC 1.1.1.85). Catalysed by 3-isopropylmalate dehydrogenase: XH9_01610, XH9_02075.

[Further reactions]
- L-Threonine => 2-Oxobutanoate. L-Threonine <=> 2-Oxobutanoate + Ammonia (R00996, EC 4.3.1.19). Catalysed by threonine dehydratase: ilvA (XH9_04915).
- 3-Methyl-2-oxobutanoic acid <=> L-Valine. L-Valine + Pyruvate <=> 3-Methyl-2-oxobutanoic acid + L-Alanine (R01215, EC 2.6.1.66). Catalysed by alanine-synthesizing transaminase: XH9_14325.
- L-Leucine <=> 4-Methyl-2-oxopentanoate. L-Leucine + 2-Oxoglutarate <=> 4-Methyl-2-oxopentanoate + L-Glutamate (R01090, EC 2.6.1.42). Catalysed by branched-chain amino acid aminotransferase: XH9_01605.

[Modules complete in this genome]
- Valine/isoleucine biosynthesis, pyruvate => valine / 2-oxobutanoate => isoleucine (M00019)
- Isoleucine biosynthesis, threonine => 2-oxobutanoate => isoleucine (M00570)
- Leucine biosynthesis, 2-oxoisovalerate => 2-oxoisocaproate (M00432)
